Glutathione metabolism in Exophiala spinifera

Class: Sulfur metabolism. Proteins placed by automatic annotation (unreviewed entries).

Member: glutathione gamma-glutamate hydrolase (EC 3.4.19.13); gamma-glutamyltransferase (EC 2.3.2.2). Genes: PV08_05080 (A0A0D2BGY4)
  glutathione + H2O = L-cysteinylglycine + L-glutamate [RHEA:28807]
  an N-terminal (5-L-glutamyl)-[peptide] + an alpha-amino acid = 5-L-glutamyl amino acid + an N-terminal L-alpha-aminoacyl-[peptide] [RHEA:23904]
  an S-substituted glutathione + H2O = an S-substituted L-cysteinylglycine + L-glutamate [RHEA:59468]
